phaeogem Hapterophycus canaliculatus MALE: 6-hydroxymethyl-dihydropterin diphosphate biosynthesis III (Chlamydia)
Organism: Hapterophycus canaliculatus
3 reactions and 14 genes.

reaction | equation | compartment | EC | gene rule | PMID
GTP 7,8-8,9-dihydrolase (pyrophosphate-forming) | 4 H2O + GTP => 3 H+ + 2 phosphate + 2,5-diamino-6-(5-phospho-D-ribosylamino)pyrimidin-4(3H)-one + formate | cytosol | - | (H_canaliculatus_M_contigs62172_1_1 and H_canaliculatus_M_contigs64879_1_1 and H_canaliculatus_M_contigs47447_1_1) or (H_canaliculatus_M_contigs15044_1_1 and H_canaliculatus_M_contigs9486_3_1) or (H_canaliculatus_M_contigs9173_1_1) or (H_canaliculatus_M_contigs1748_3_2) or (H_canaliculatus_M_contigs5839_3_1) or (H_canaliculatus_M_contigs21626_1_1) or (H_canaliculatus_M_contigs9486_3_1) or (H_canaliculatus_M_contigs29704_1_1) or (H_canaliculatus_M_contigs21626_1_1 and H_canaliculatus_M_contigs20536_1_1) | -
2-Amino-4-hydroxy-6-(D-erythro-1,2,3-trihydroxypropyl)-7,8- | D-erythro-7,8-dihydroneopterin => glycolaldehyde + 6-(hydroxymethyl)-7,8-dihydropterin | cytosol | - | (H_canaliculatus_M_contigs1237_1_1) or (H_canaliculatus_M_contigs8695_1_1) or (H_canaliculatus_M_contigs1237_1_1 and H_canaliculatus_M_contigs23249_1_1) | -
ATP:2-amino-4-hydroxy-6-hydroxymethyl-7,8-dihydropteridine | 6-(hydroxymethyl)-7,8-dihydropterin + ATP => H+ + (7,8-dihydropterin-6-yl)methyl diphosphate + AMP | cytosol | - | (H_canaliculatus_M_contigs1237_1_1) or (H_canaliculatus_M_contigs8695_1_1) or (H_canaliculatus_M_contigs23249_1_1) or (H_canaliculatus_M_contigs1237_1_1 and H_canaliculatus_M_contigs23249_1_1) | -